Metabolic network rhea_GEOMG of Geobacter metallireducens (strain ATCC 53774 / DSM 7210 / GS-15): one group of reactions.

- phosphoglycerate mutase (2,3-diphosphoglycerate-dependent): (2R)-2-phosphoglycerate <=> (2R)-3-phosphoglycerate [generic compartment 1]. Genes: Gmet_1653
- tRNA pseudouridine(55) synthase: uridine(55) in tRNA <=> pseudouridine(55) in tRNA [generic compartment 1]. Genes: Gmet_1589
- tRNA pseudouridine(13) synthase: uridine(13) in tRNA <=> pseudouridine(13) in tRNA [generic compartment 1]. Genes: Gmet_3033
- phosphoglucosamine mutase: alpha-D-glucosamine 6-phosphate <=> alpha-D-glucosamine 1-phosphate [generic compartment 1]. Genes: Gmet_1886
- glutamate-1-semialdehyde 2,1-aminomutase: (S)-4-amino-5-oxopentanoate <=> 5-aminolevulinate [generic compartment 1]. Genes: Gmet_3356

Group: Isomerases: intramolecular transferases (EC 5.4)
